glucosinolate biosynthesis from dihomomethionine

Organism: Zea mays Ki11
Source: MaizeGDB_E2P2_Ki11 E2P2 pathway table (computationally predicted pathway/genome database)

Identifier: PWYQT-4471
Synonyms: test
Pathway class: Glucosinolate Biosynthesis
Linked pathways: 6-(methylsulfanyl)-2-oxohexanoate -> aliphatic glucosinolate biosynthesis, side chain elongation cycle
Evidence in the reference record: experimental
References: PMID 19483696, 20303821, 18799661

Summary (from the reference record of this pathway):
Glucosinolates are nitrogen and sulfur containing secondary metabolites found mainly in the order Capparales, which includes crop plants such as oilseed rape, and the model plant Arabidopsis of the Brassicaceae family. Glucosinolates play an important role in plant defense. They also give the typical sharp taste and odor to many members of the Brassicaceae family such as mustard. Glucosinolates are derived from amino acids including methionine, phenylalanine and tyrosine, or tryptophan and are grouped into aliphatic, aromatic, and indolic glucosinolates, respectively. Most of our knowledge on glucosinolate metabolism came from studies in Arabidopsis. Arabidopsis accumulates over 30 different glucosinolates, of which the majority are aliphatic glucosinolates derived from chain elongated methionine (range from homomethionine to hexahomomethionine) (compare aliphatic glucosinolate biosynthesis, side chain elongation cycle). The profile of these glucosinolates varies a lot among Arabidopsis ecotypes, a result of allelic variation of the genes involved in glucosinolate biosynthesis. The conversion of aldoxime to thiohydroximate in glucosinolate biosynthesis involves the incorporation of reduced sulfur. Cysteine was previously suggested to be the sulfur-donor. Recent evidence indicates, however, glutathione is more likely to be the sulfur-donating molecule [PMID 19483696].

Reaction steps:
1. L-dihomomethionine + 2 dioxygen + 2 reduced [NADPH-hemoprotein reductase] => (E)-5-(methylthio)pentanaldoxime + 3 H2O + CO2 + 2 oxidized [NADPH-hemoprotein reductase] (EC 1.14.14; RXNQT-4309)
   no enzyme is linked to this step in the database
2. (E)-5-(methylthio)pentanaldoxime + dioxygen + a reduced [NADPH-hemoprotein reductase] => 1-aci-nitro-5-(methylsulfanyl)pentane + an oxidized [NADPH-hemoprotein reductase] + H2O (RXN-11415)
   no enzyme is linked to this step in the database
3. 1-aci-nitro-5-(methylsulfanyl)pentane + glutathione => (E)-1-(glutathion-S-yl)-N-hydroxy-ω-(methylsulfanyl)pentan-1-imine + H2O (RXN-11423; spontaneous)
4. (E)-1-(glutathion-S-yl)-N-hydroxy-ω-(methylsulfanyl)pentan-1-imine + H2O => (E)-1-(L-cysteinylglycin-S-yl)-N-hydroxy-ω-(methylsulfanyl)pentan-1-imine + L-glutamate (EC 3.4.19.16; RXN-11431)
   enzyme: glucosinolate gamma-glutamyl hydrolase, encoded by Zm00030ab053500, Zm00030ab099720, Zm00030ab207970, Zm00030ab218410
5. (E)-1-(L-cysteinylglycin-S-yl)-N-hydroxy-ω-(methylsulfanyl)pentan-1-imine + H2O => 5-(methylthio)pentyl-thiohydroximate + L-seryl-glycine (EC 4.4.1; RXN-11439)
   no enzyme is linked to this step in the database
6. UDP-α-D-glucose + 5-(methylthio)pentyl-thiohydroximate => H+ + 4-(methylthio)butyldesulfoglucosinolate + UDP (EC 2.4.1.195; RXNQT-4324)
   no enzyme is linked to this step in the database
7. 4-(methylthio)butyldesulfoglucosinolate + 3'-phosphoadenylyl-sulfate => adenosine 3',5'-bisphosphate + H+ + 4-(methylthio)butyl-glucosinolate (EC 2.8.2; RXNQT-4329)
   enzyme: enzyme, encoded by Zm00030ab053300
8. 4-(methylthio)butyl-glucosinolate + dioxygen + NADPH + H+ => glucoraphanin + H2O + NADP+ (EC 1.14.13.237; RXNQT-4334)
   enzyme: aliphatic glucosinolate S-oxygenase, encoded by Zm00030ab022990, Zm00030ab198010, Zm00030ab299540, Zm00030ab299550
9. glucoraphanin + dioxygen => H+ + gluconapin + methanesulfonate (EC 1.14.11; RXNQT-4341)
   no enzyme is linked to this step in the database
10. gluconapin + dioxygen + a reduced two electron carrier => ξ-progoitrin + H2O + an oxidized electron carrier (RXNQT-4343)
   no enzyme is linked to this step in the database
11. ξ-progoitrin + sinapoyl-CoA => 2-sinapoyloxy-3-butenylglucosinolate + coenzyme A (RXN-11450)
   no enzyme is linked to this step in the database
12. ξ-progoitrin + benzoyl-CoA => 2-benzoyloxy-3-butenylglucosinolate + coenzyme A (RXN-11448)
   no enzyme is linked to this step in the database
   follows step 10
13. glucoraphanin => 4-hydroxybutylglucosinolate (RXNQT-4340)
   no enzyme is linked to this step in the database
   follows step 8
14. 4-hydroxybutylglucosinolate + sinapoyl-CoA => 4-sinapoyloxybutylglucosinolate + coenzyme A (RXN-11449)
   no enzyme is linked to this step in the database
15. 4-hydroxybutylglucosinolate + benzoyl-CoA => 4-benzoyloxybutylglucosinolate + coenzyme A (RXN-11447)
   no enzyme is linked to this step in the database
   follows step 13

Genes (9): Zm00030ab053500, Zm00030ab099720, Zm00030ab207970, Zm00030ab218410, Zm00030ab053300, Zm00030ab022990, Zm00030ab198010, Zm00030ab299540, Zm00030ab299550
